Ribosome 30S subunit in Candidatus Methylomirabilis oxyfera

Genome GCA_000091165.1 (Other_Bacteria); 20 of 21 orthologous groups present.

- RpsA, Ribosomal protein S1 (COG0539): DAMO_1370 (CBE68430.1, 577 aa)
- RpsB, Ribosomal protein S2 (COG0052): DAMO_0671 (CBE67743.1, 262 aa)
- RpsC, Ribosomal protein S3 (COG0092): DAMO_0545 (CBE67621.1, 235 aa)
- RpsD, Ribosomal protein S4 or related protein (COG0522): DAMO_0565 (CBE67641.1, 192 aa)
- RpsE, Ribosomal protein S5 (COG0098): DAMO_0556 (CBE67632.1, 169 aa)
- RpsF, Ribosomal protein S6 (COG0360): DAMO_0510 (CBE67586.1, 126 aa)
- RpsG, Ribosomal protein S7 (COG0049): DAMO_0535 (CBE67611.1, 156 aa)
- RpsH, Ribosomal protein S8 (COG0096): DAMO_0553 (CBE67629.1, 131 aa)
- RpsI, Ribosomal protein S9 (COG0103): DAMO_0667 (CBE67739.1, 131 aa)
- RpsJ, Ribosomal protein S10 (COG0051): DAMO_0538 (CBE67614.1, 102 aa)
- RpsK, Ribosomal protein S11 (COG0100): DAMO_0564 (CBE67640.1, 136 aa)
- RpsL, Ribosomal protein S12 (COG0048): DAMO_0534 (CBE67610.1, 125 aa)
- RpsN, Ribosomal protein S14 (COG0199): DAMO_0552 (CBE67628.1, 61 aa)
- RpsO, Ribosomal protein S15P/S13E (COG0184): DAMO_0580 (CBE67655.1, 89 aa)
- RpsP, Ribosomal protein S16 (COG0228): DAMO_3087 (CBE70160.1, 93 aa)
- RpsQ, Ribosomal protein S17 (COG0186): DAMO_0548 (CBE67624.1, 89 aa)
- RpsR, Ribosomal protein S18 (COG0238): DAMO_0512 (CBE67588.1, 78 aa)
- RpsS, Ribosomal protein S19 (COG0185): DAMO_0543 (CBE67619.1, 94 aa)
- RpsT, Ribosomal protein S20 (COG0268): DAMO_1358 (CBE68418.1, 90 aa)
- RpsU, Ribosomal protein S21 (COG0828): DAMO_2124 (CBE69174.1, 93 aa), DAMO_2760 (CBE69833.1, 65 aa)
Not found in this genome: RpsM (COG0099)
